Lipopolysaccharide Biosynthesis / Recycling in Albimonas pacifica CGMCC 1 11030
Subsystem of EMBL GEMs Albimonas pacifica CGMCC 1 11030, a genome-scale metabolic model of Albimonas pacifica CGMCC 1 11030. It holds 15 reactions and 12 genes.
The model file names no subsystems; reactions are grouped by the subsystem or pathway that their identifiers have in BiGG, VMH, KEGG or MetaCyc, so a group may be only a fragment of its pathway.

1. 3-deoxy -D-manno-octulosonic -acid 8-phosphate synthase (KDOPS), EC 2.5.1.55
   D-Arabinose 5-phosphate + H2O + Phosphoenolpyruvate -> 3-Deoxy-D-manno-octulosonate 8-phosphate + Phosphate  (cytosol)
   Genes: WP_092859986.1

2. 3-deoxy-manno-octulosonate-8-phosphatase (KDOPP), EC 3.1.3.45
   H2O + 3-Deoxy-D-manno-octulosonate 8-phosphate -> 3-Deoxy-D-manno-2-octulosonate + Phosphate  (cytosol)

3. 3-deoxy-manno-octulosonate cytidylyltransferase (KDOCT2), EC 2.7.7.38
   CTP + 3-Deoxy-D-manno-2-octulosonate -> CMP-3-deoxy-D-manno-octulosonate + Diphosphate  (cytosol)
   Genes: WP_092858302.1

4. 3-deoxy-D-manno-octulosonic acid transferase (MOAT), EC 2.4.99.12
   CMP-3-deoxy-D-manno-octulosonate + 2,3,2'3'-Tetrakis(beta-hydroxymyristoyl)-D-glucosaminyl-1,6-beta-D-glucosamine 1,4'-bisphosphate -> CMP + H+ + KDO-lipid IV(A)  (cytosol)
   Genes: WP_092858511.1

5. 3-deoxy-D-manno-octulosonic acid transferase (MOAT2), EC 2.4.99.13
   CMP-3-deoxy-D-manno-octulosonate + KDO-lipid IV(A) -> CMP + H+ + KDO(2)-lipid IV(A)  (cytosol)
   Genes: WP_092858511.1

6. Endotoxin Synthesis (lauroyl transferase) (EDTXS1), EC 2.3.1.241
   Dodecanoyl-ACP (n-C12:0ACP) + KDO(2)-lipid IV(A) -> Acyl carrier protein + KDO(2)-lipid IV(A) with laurate  (cytosol)
   Genes: WP_092863300.1

7. UDP-N-acetylglucosamine acyltransferase (UAGAAT), EC 2.3.1.129
   (R)-3-Hydroxytetradecanoyl-[acyl-carrier protein] + UDP-N-acetyl-D-glucosamine <-> Acyl carrier protein + UDP-3-O-(3-hydroxytetradecanoyl)-N-acetylglucosamine  (cytosol)
   Genes: WP_092861180.1 or (WP_092860046.1 and WP_092861180.1)

8. UDP-3-O-acetylglucosamine deacetylase (UHGADA), EC 3.5.1.108
   H2O + UDP-3-O-(3-hydroxytetradecanoyl)-N-acetylglucosamine -> Acetate + UDP-3-O-(3-hydroxytetradecanoyl)-D-glucosamine  (cytosol)
   Genes: WP_092860475.1

9. UDP-3-O-(3-hydroxymyristoyl)glucosamine acyltransferase (U23GAAT), EC 2.3.1.191
   (R)-3-Hydroxytetradecanoyl-[acyl-carrier protein] + UDP-3-O-(3-hydroxytetradecanoyl)-D-glucosamine -> Acyl carrier protein + H+ + UDP-2,3-bis(3-hydroxytetradecanoyl)glucosamine  (cytosol)
   Genes: WP_092862196.1

10. Lipid A disaccaride synthase (LPADSS), EC 2.4.1.182
   2,3-Bis(3-hydroxytetradecanoyl)-beta-D-glucosaminyl 1-phosphate + UDP-2,3-bis(3-hydroxytetradecanoyl)glucosamine -> H+ + Lipid A Disaccharide + UDP  (cytosol)
   Genes: WP_092861184.1

11. Tetraacyldisaccharide 4'kinase (TDSK), EC 2.7.1.130
   ATP + Lipid A Disaccharide -> ADP + H+ + 2,3,2'3'-Tetrakis(beta-hydroxymyristoyl)-D-glucosaminyl-1,6-beta-D-glucosamine 1,4'-bisphosphate  (cytosol)
   Genes: WP_092858513.1

12. UDP-sugar hydrolase (USHD), EC 3.6.1.54
   H2O + UDP-2,3-bis(3-hydroxytetradecanoyl)glucosamine -> 2 H+ + 2,3-Bis(3-hydroxytetradecanoyl)-beta-D-glucosaminyl 1-phosphate + UMP  (cytosol)

13. Endotoxin Synthesis (myristoyl transferase) (EDTXS2), EC 2.3.1.243
   KDO(2)-lipid IV(A) with laurate + Myristoyl-ACP (n-C14:0ACP) -> Acyl carrier protein + KDO(2)-lipid (A)  (cytosol)

14. Lipid A transport via ABC system (periplasm) (LIPAabcpp)
   ATP [cytosol] + H2O [cytosol] + KDO(2)-lipid (A) [cytosol] -> ADP [cytosol] + H+ [cytosol] + Phosphate [cytosol] + KDO(2)-lipid (A) [periplasm]
   Genes: WP_092862154.1 or WP_092865076.1

15. Lipid A transport via vector (periplasm to extracellular) (LIPAtex)
   KDO(2)-lipid (A) [periplasm] -> KDO(2)-lipid (A) [extracellular space]

Genes: WP_092863300.1, WP_092858302.1, WP_092859986.1, WP_092862154.1, WP_092865076.1, WP_092861184.1, WP_092858511.1, WP_092858513.1, WP_092862196.1, WP_092861180.1, WP_092860046.1, WP_092860475.1